Phosphatidylethanolamine biosynthesis in Orthonyx spaldingii

Class: Phospholipid metabolism. Proteins placed by automatic annotation (unreviewed entries).

Other members. Genes: Pcyt2 (ORTSPA_R02073, A0A7K8G3T9), Pisd (ORTSPA_R03302, A0A7K8GU74)
